Organism: Chlamydomonas reinhardtii
Source: MapMan bin assignment (PLAZA 5.0)

SYP1-group component (1):
CHLRE_13g588550v5

SYP2-group component (1):
CHLRE_01g010700v5

SYP3-group component (1):
CHLRE_16g692050v5

SYP4-group component (1):
- CHLRE_12g507450v5 (uncharacterized protein)

SYP8-group component (1):
CHLRE_17g711450v5

MapMan bin: Vesicle trafficking > post-Golgi trafficking > target membrane fusion > membrane fusion complexes > Qa-type SNARE components
Identifier: 22.3.5.1.1
Parent bin: Vesicle trafficking > post-Golgi trafficking > target membrane fusion > membrane fusion complexes
Child terms with annotated genes: Vesicle trafficking > post-Golgi trafficking > target membrane fusion > membrane fusion complexes > Qa-type SNARE components > SYP1-group component (1); Vesicle trafficking > post-Golgi trafficking > target membrane fusion > membrane fusion complexes > Qa-type SNARE components > SYP2-group component (1); Vesicle trafficking > post-Golgi trafficking > target membrane fusion > membrane fusion complexes > Qa-type SNARE components > SYP3-group component (1); Vesicle trafficking > post-Golgi trafficking > target membrane fusion > membrane fusion complexes > Qa-type SNARE components > SYP4-group component (1); Vesicle trafficking > post-Golgi trafficking > target membrane fusion > membrane fusion complexes > Qa-type SNARE components > SYP8-group component (1)
